Starch and sucrose metabolism in Bacteroides sartorii (metagenomic species pangenome msp_0971)
Subsystem of Gut microbiome atlas model msp_0971, a genome-scale metabolic model of Bacteroides sartorii (metagenomic species pangenome msp_0971). It holds 16 reactions.
The model file names no subsystems; reactions are grouped by the subsystem or pathway that their identifiers have in BiGG, VMH, KEGG or MetaCyc, so a group may be only a fragment of its pathway.

1. beta-D-Glucoside glucohydrolase, EC 3.2.1.21
   H2O + CELB -> 2 beta-D-Glucose  (cytosol)

2. 1,4-beta-D-Glucan glucohydrolase, EC 3.2.1.74, 3.2.1.21
   H2O + CELB -> 2 D-Glucose  (cytosol)

3. Amylomaltase (maltotriose), EC 2.4.1.25
   Maltose + Amylotriose <-> D-Glucose + Maltotetraose  (cytosol)

4. Amylomaltase (maltotetraose), EC 2.4.1.25
   Maltose + Maltotetraose <-> D-Glucose + Maltopentaose  (cytosol)

5. Amylomaltase (maltopentaose), EC 2.4.1.25
   Maltose + Maltopentaose <-> D-Glucose + Maltohexaose  (cytosol)

6. UDP-D-glucuronate carboxy-lyase, EC 4.1.1.35
   H+ + UDPglucuronate <-> CO2 + UDP-xylose  (cytosol)

7. UDPglucuronate 4-epimerase, EC 5.1.3.6
   UDPglucuronate <-> UDPgalacturonate  (cytosol)

8. beta-D-Glucose 1-phosphate 1,6-phosphomutase, EC 5.4.2.6
   beta-D-Glucose 1-phosphate <-> beta-D-Glucose 6-phosphate  (cytosol)

9. Sucrose 6-phosphate fructohydrolase, EC 3.2.1.26
   H2O + 6-Phosphosucrose -> D-glucose-6-phosphate + D-Fructose  (cytosol)

10. Dextrin 6-alpha-D-glucanohydrolase, EC 3.2.1.33
   H2O + Starch -> D-Glucose + Amylose  (cytosol)

11. 1,4-alpha-D-Glucan:orthophosphate alpha-D-glucosyltransferase, EC 2.4.1.1
   Phosphate + H+ + Starch <-> Glucose-1-phosphate + Amylose  (cytosol)

12. ATP:alpha-D-glucose-1-phosphate adenyltransferase, EC 2.7.7.27
   ATP + Glucose-1-phosphate <-> PPi + ADPglucose  (cytosol)

13. CTP:D-glucose-1-phosphate cytidylyltransferase, EC 2.7.7.33
   CTP + Glucose-1-phosphate <-> PPi + CDP-glucose  (cytosol)

14. D-Glucoside glucohydrolase, EC 3.2.1.21
   H2O + D-Glucoside -> D-Glucose + ROH  (cytosol)

15. 1,4-alpha-D-Glucan maltohydrolase, EC 3.2.1.2
   Starch -> 4 D-Glucose + Maltose  (cytosol)

16. alpha-D-Glucoside glucohydrolase, EC 3.2.1.20
   H2O + Maltose -> 2 D-Glucose  (cytosol)